Organism: Sanguibacter antarcticus. Proteins placed by automatic annotation (unreviewed entries).

Sub-pathway: IMP from 5-formamido-1-(5-phospho-D-ribosyl)imidazole-4-carboxamide
Step 1 of 1: IMP cyclohydrolase (EC 3.5.4.10); phosphoribosylaminoimidazolecarboxamide formyltransferase (EC 2.1.2.3). Genes: purH (ATL42_1782, A0A2A9E4K3)
  IMP + H2O = 5-formamido-1-(5-phospho-D-ribosyl)imidazole-4-carboxamide [RHEA:18445]
  (6R)-10-formyltetrahydrofolate + 5-amino-1-(5-phospho-beta-D-ribosyl)imidazole-4-carboxamide = 5-formamido-1-(5-phospho-D-ribosyl)imidazole-4-carboxamide + (6S)-5,6,7,8-tetrahydrofolate [RHEA:22192]

Sub-pathway: N(1)-(5-phospho-D-ribosyl)glycinamide from 5-phospho-alpha-D-ribose 1-diphosphate
Step 1 of 2: amidophosphoribosyltransferase (EC 2.4.2.14). Genes: purF (ATL42_3038, A0A2A9E8B5)
  5-phospho-beta-D-ribosylamine + L-glutamate + diphosphate = 5-phospho-alpha-D-ribose 1-diphosphate + L-glutamine + H2O [RHEA:14905]
Step 2 of 2: phosphoribosylamine--glycine ligase (EC 6.3.4.13). Genes: purD (ATL42_2986, A0A2A9E889)
  5-phospho-beta-D-ribosylamine + glycine + ATP = N(1)-(5-phospho-beta-D-ribosyl)glycinamide + ADP + phosphate + H(+) [RHEA:17453]

Sub-pathway: N(2)-formyl-N(1)-(5-phospho-D-ribosyl)glycinamide from N(1)-(5-phospho-D-ribosyl)glycinamide (10-formyl THF route)
Step 1 of 1: phosphoribosylglycinamide formyltransferase 1 (EC 2.1.2.2). Genes: purN (ATL42_1785, A0A2A9E5Q6)
  N(1)-(5-phospho-beta-D-ribosyl)glycinamide + (6R)-10-formyltetrahydrofolate = N(2)-formyl-N(1)-(5-phospho-beta-D-ribosyl)glycinamide + (6S)-5,6,7,8-tetrahydrofolate + H(+) [RHEA:15053]

Sub-pathway: 5-amino-1-(5-phospho-D-ribosyl)imidazole from N(2)-formyl-N(1)-(5-phospho-D-ribosyl)glycinamide
Step 1 of 2: phosphoribosylformylglycinamidine synthase (EC 6.3.5.3). Genes: purS (ATL42_3000, A0A2A9E7N3), purL (ATL42_3020, A0A2A9E7Q8)
  N(2)-formyl-N(1)-(5-phospho-beta-D-ribosyl)glycinamide + L-glutamine + ATP + H2O = 2-formamido-N(1)-(5-O-phospho-beta-D-ribosyl)acetamidine + L-glutamate + ADP + phosphate + H(+) [RHEA:17129]
Step 1 of 2: phosphoribosylformylglycinamidine synthase (EC 6.3.5.3); glutaminase (EC 3.5.1.2). Genes: purQ (ATL42_3001, A0A2A9E7Y9)
  N(2)-formyl-N(1)-(5-phospho-beta-D-ribosyl)glycinamide + L-glutamine + ATP + H2O = 2-formamido-N(1)-(5-O-phospho-beta-D-ribosyl)acetamidine + L-glutamate + ADP + phosphate + H(+) [RHEA:17129]
  L-glutamine + H2O = L-glutamate + NH4(+) [RHEA:15889]
Step 2 of 2: phosphoribosylformylglycinamidine cyclo-ligase (EC 6.3.3.1). Genes: purM (ATL42_3039, A0A2A9EA12)
  2-formamido-N(1)-(5-O-phospho-beta-D-ribosyl)acetamidine + ATP = 5-amino-1-(5-phospho-beta-D-ribosyl)imidazole + ADP + phosphate + H(+) [RHEA:23032]

Sub-pathway: 5-amino-1-(5-phospho-D-ribosyl)imidazole-4-carboxylate from 5-amino-1-(5-phospho-D-ribosyl)imidazole (N5-CAIR route)
Step 1 of 2: 5-(carboxyamino)imidazole ribonucleotide synthase (EC 6.3.4.18). Genes: purK (ATL42_0335, A0A2A9E2B1)
  5-amino-1-(5-phospho-beta-D-ribosyl)imidazole + hydrogencarbonate + ATP = 5-carboxyamino-1-(5-phospho-D-ribosyl)imidazole + ADP + phosphate + 2 H(+) [RHEA:19317]
Step 2 of 2: 5-(carboxyamino)imidazole ribonucleotide mutase (EC 5.4.99.18). Genes: purE (ATL42_0336, A0A2A9E1H7)
  5-carboxyamino-1-(5-phospho-D-ribosyl)imidazole + H(+) = 5-amino-1-(5-phospho-D-ribosyl)imidazole-4-carboxylate [RHEA:13193]

Sub-pathway: 5-amino-1-(5-phospho-D-ribosyl)imidazole-4-carboxamide from 5-amino-1-(5-phospho-D-ribosyl)imidazole-4-carboxylate
Step 1 of 2: phosphoribosylaminoimidazolesuccinocarboxamide synthase (EC 6.3.2.6). Genes: purC (ATL42_2987, A0A2A9E866)
  5-amino-1-(5-phospho-D-ribosyl)imidazole-4-carboxylate + L-aspartate + ATP = (2S)-2-[5-amino-1-(5-phospho-beta-D-ribosyl)imidazole-4-carboxamido]succinate + ADP + phosphate + 2 H(+) [RHEA:22628]

Sub-pathway: formate from 10-formyl-5,6,7,8-tetrahydrofolate
Step 1 of 1: formyltetrahydrofolate deformylase (EC 3.5.1.10). Genes: purU (ATL42_1774, A0A2A9E6R7)
  (6R)-10-formyltetrahydrofolate + H2O = (6S)-5,6,7,8-tetrahydrofolate + formate + H(+) [RHEA:19833]

Pathway: IMP biosynthesis via de novo pathway (purine metabolism) in Sanguibacter antarcticus.
